S-adenosylmethioninamine biosynthesis in Arenimonas composti TR7-09 = DSM 18010

Class: Amine and polyamine biosynthesis. Proteins placed by automatic annotation (unreviewed entries).

Sub-pathway: S-adenosylmethioninamine from S-adenosyl-L-methionine
Step 1 of 1: adenosylmethionine decarboxylase (EC 4.1.1.50). Genes: speD (P873_03575, A0A091BF72)
  S-adenosyl-L-methionine + H(+) = S-adenosyl 3-(methylsulfanyl)propylamine + CO2 [RHEA:15981]
